Organism: Heterocephalus glaber
Source: Rat Genome Database Pathway Ontology annotations
Evidence codes: ISO sequence orthology

Genes annotated directly (1):
- Ace (angiotensin I converting enzyme): ISO from SMPDB

Pathway: trandolapril pharmacokinetics pathway
The pathway of processing - absorption, distribution, metabolism or elimination - of trandolapril, an ACE inhibitor. Genetic variations can result in changes in the availability of the drug.
Identifier: PW:0001726
Parent terms: is a ACE inhibitor pharmacokinetics pathway; is a trandolapril drug pathway
